Mismatch repair - Penaeus monodon (black tiger shrimp)
KEGG pathway pmoo03430
Organism: Penaeus monodon (black tiger shrimp) (Eukaryotes > Animals > other Arthropods > Crustaceans)
The steps and any description are KEGG's general ones. This genome's genes are matched to them by orthology.
Class: Genetic Information Processing > Replication and repair

Genes:
- mtSSB (119584404): single-stranded DNA-binding protein, mitochondrial-like [K03111]
- Pms2 (119586467): mismatch repair endonuclease PMS2-like [K10858]
- Mlh1 (119586542): DNA mismatch repair protein Mlh1-like [K08734]
- Msh6 (119585911): DNA mismatch repair protein Msh6-like [K08737]
- spel1 (119578912): DNA mismatch repair protein Msh2-like [K08735]
- 119591550: uncharacterized protein LOC119591550 [K08739]
- 119569491: replication factor [K10754]
